LPS core biosynthesis in Bdellovibrio bacteriovorus

Class: Bacterial outer membrane biogenesis. Proteins placed by automatic annotation (unreviewed entries).

Member: lipid IVA 3-deoxy-D-manno-octulosonic acid transferase (EC 2.4.99.12). Genes: AZI86_15575 (A0A150WHI0)
  lipid IVA (E. coli) + CMP-3-deoxy-beta-D-manno-octulosonate = alpha-Kdo-(2->6)-lipid IVA (E. coli) + CMP + H(+) [RHEA:28066]
